PpGpp biosynthesis in Microbulbifer rhizosphaerae

Class: Purine metabolism. Proteins placed by automatic annotation (unreviewed entries).

Sub-pathway: ppGpp from GDP
Step 1 of 1: guanosine-3',5'-bis(diphosphate) 3'-diphosphatase (EC 3.1.7.2). Genes: FHS09_002461 (A0A7W4WCA9)
  guanosine 3',5'-bis(diphosphate) + H2O = GDP + diphosphate + H(+) [RHEA:14253]
